Pathway: Citrate cycle (TCA cycle) - Devosia neptuniae
KEGG pathway dnp00020
Organism: Devosia neptuniae (Prokaryotes > Bacteria > Alphaproteobacteria > Devosia)
Projected from a reference pathway through KEGG orthologs, so not all of it need apply to this organism.
Class: Metabolism > Carbohydrate metabolism

[Citrate cycle (TCA cycle, Krebs cycle) (module M00009, complete in this genome)]
1. Acetyl-CoA + Oxaloacetate <=> Citrate. Citrate + CoA <=> Acetyl-CoA + H2O + Oxaloacetate (R00351, EC 2.3.3.1). Catalysed by citrate synthase: N8A98_04650, N8A98_04655, gltA (N8A98_20325).
2. Citrate <=> Isocitrate. Citrate <=> cis-Aconitate + H2O (R01325, EC 4.2.1.3). Catalysed by aconitate hydratase A / 2-methylisocitrate dehydratase: acnA (N8A98_09670). Then: Isocitrate <=> cis-Aconitate + H2O (R01900, EC 4.2.1.3). Catalysed by aconitate hydratase A / 2-methylisocitrate dehydratase: acnA. Alternatively: Citrate <=> Isocitrate (R01324, EC 4.2.1.3). Catalysed by aconitate hydratase A / 2-methylisocitrate dehydratase: acnA.
3. Isocitrate => 2-Oxoglutarate. Isocitrate + NADP+ <=> Oxalosuccinate + NADPH + H+ (R01899, EC 1.1.1.42). Catalysed by isocitrate dehydrogenase: N8A98_16975. Then: Oxalosuccinate <=> 2-Oxoglutarate + CO2 (R00268, EC 1.1.1.42). Catalysed by isocitrate dehydrogenase: N8A98_16975. Alternatively: Isocitrate + NADP+ <=> 2-Oxoglutarate + CO2 + NADPH + H+ (R00267, EC 1.1.1.42). Catalysed by isocitrate dehydrogenase: N8A98_16975.
4. 2-Oxoglutarate + Enzyme N6-(lipoyl)lysine => [Dihydrolipoyllysine-residue succinyltransferase] S-succinyldihydrolipoyllysine. 2-Oxoglutarate + Thiamin diphosphate <=> 3-Carboxy-1-hydroxypropyl-ThPP + CO2 (R00621, EC 1.2.4.2). Catalysed by 2-oxoglutarate dehydrogenase E1 component: N8A98_13740. Then: 3-Carboxy-1-hydroxypropyl-ThPP + Enzyme N6-(lipoyl)lysine <=> [Dihydrolipoyllysine-residue succinyltransferase] S-succinyldihydrolipoyllysine + Thiamin diphosphate (R03316, EC 1.2.4.2). Catalysed by 2-oxoglutarate dehydrogenase E1 component: N8A98_13740. Alternatively: 2-Oxoglutarate + Enzyme N6-(lipoyl)lysine <=> [Dihydrolipoyllysine-residue succinyltransferase] S-succinyldihydrolipoyllysine + CO2 (R01700, EC 1.2.4.2). Catalysed by 2-oxoglutarate dehydrogenase E1 component: N8A98_13740.
5. [Dihydrolipoyllysine-residue succinyltransferase] S-succinyldihydrolipoyllysine <=> Succinyl-CoA + Enzyme N6-(dihydrolipoyl)lysine. Succinyl-CoA + Enzyme N6-(dihydrolipoyl)lysine <=> CoA + [Dihydrolipoyllysine-residue succinyltransferase] S-succinyldihydrolipoyllysine (R02570, EC 2.3.1.61). Catalysed by 2-oxoglutarate dehydrogenase E2 component (dihydrolipoamide succinyltransferase): odhB (N8A98_13745).
6. Enzyme N6-(dihydrolipoyl)lysine <=> Enzyme N6-(lipoyl)lysine. Enzyme N6-(dihydrolipoyl)lysine + NAD+ <=> Enzyme N6-(lipoyl)lysine + NADH + H+ (R07618, EC 1.8.1.4). Catalysed by dihydrolipoyl dehydrogenase: lpdA (N8A98_13760), lpdA (N8A98_19215).
7. Succinyl-CoA <=> Succinate. ATP + Succinate + CoA <=> ADP + Orthophosphate + Succinyl-CoA (R00405, EC 6.2.1.5). Catalysed by succinyl-CoA synthetase alpha subunit: sucD (N8A98_13735); succinyl-CoA synthetase beta subunit: sucC (N8A98_13720).
8. Succinate <=> Fumarate. Quinone + Succinate <=> Hydroquinone + Fumarate (R02164, EC 1.3.5.1). Catalysed by succinate dehydrogenase flavoprotein subunit: sdhA (N8A98_10115); succinate dehydrogenase iron-sulfur subunit: N8A98_10125; succinate dehydrogenase cytochrome b subunit: sdhC (N8A98_10105); succinate dehydrogenase membrane anchor subunit: sdhD (N8A98_10110).
9. Fumarate <=> (S)-Malate. (S)-Malate <=> Fumarate + H2O (R01082, EC 4.2.1.2). Catalysed by fumarate hydratase, class II: fumC (N8A98_10845).
10. (S)-Malate <=> Oxaloacetate. (S)-Malate + NAD+ <=> Oxaloacetate + NADH + H+ (R00342, EC 1.1.1.37). Catalysed by malate dehydrogenase: mdh (N8A98_13715).

[Pyruvate oxidation, pyruvate => acetyl-CoA (module M00307, complete in this genome)]
1. Pyruvate + Thiamin diphosphate => 2-(alpha-Hydroxyethyl)thiamine diphosphate. Pyruvate + Thiamin diphosphate <=> 2-(alpha-Hydroxyethyl)thiamine diphosphate + CO2 (R00014, EC 1.2.4.1). Catalysed by pyruvate dehydrogenase E1 component subunit alpha: pdhA (N8A98_19250); pyruvate dehydrogenase E1 component subunit beta: N8A98_19235.
2. 2-(alpha-Hydroxyethyl)thiamine diphosphate + Enzyme N6-(lipoyl)lysine <=> [Dihydrolipoyllysine-residue acetyltransferase] S-acetyldihydrolipoyllysine + Thiamin diphosphate (R03270, EC 1.2.4.1). Catalysed by pyruvate dehydrogenase E1 component subunit alpha: pdhA; pyruvate dehydrogenase E1 component subunit beta: N8A98_19235.
3. [Dihydrolipoyllysine-residue acetyltransferase] S-acetyldihydrolipoyllysine <=> Acetyl-CoA + Enzyme N6-(dihydrolipoyl)lysine. Acetyl-CoA + Enzyme N6-(dihydrolipoyl)lysine <=> CoA + [Dihydrolipoyllysine-residue acetyltransferase] S-acetyldihydrolipoyllysine (R02569, EC 2.3.1.12). Catalysed by pyruvate dehydrogenase E2 component (dihydrolipoyllysine-residue acetyltransferase): N8A98_19230.
Alternative to steps 1-3: Pyruvate => Acetyl-CoA. Pyruvate + CoA + NAD+ <=> Acetyl-CoA + CO2 + NADH + H+ (R00209, EC 1.2.1.104). Catalysed by pyruvate dehydrogenase E1 component subunit alpha: pdhA; pyruvate dehydrogenase E1 component subunit beta: N8A98_19235; dihydrolipoyl dehydrogenase: lpdA; pyruvate dehydrogenase E2 component (dihydrolipoyllysine-residue acetyltransferase): N8A98_19230.
4. Enzyme N6-(dihydrolipoyl)lysine <=> Enzyme N6-(lipoyl)lysine. Reaction R07618 (lpdA), as in step 6 of module M00009.

[Further reactions]
Oxaloacetate => Phosphoenolpyruvate. ATP + Oxaloacetate <=> ADP + Phosphoenolpyruvate + CO2 (R00341, EC 4.1.1.49). Catalysed by phosphoenolpyruvate carboxykinase (ATP): pckA (N8A98_07565).
Pyruvate => Oxaloacetate. ATP + Pyruvate + HCO3- <=> ADP + Orthophosphate + Oxaloacetate (R00344, EC 6.4.1.1). Catalysed by pyruvate carboxylase: pyc (N8A98_10800).

[Modules complete in this genome]
Citrate cycle, first carbon oxidation, oxaloacetate => 2-oxoglutarate (M00010)
Citrate cycle, second carbon oxidation, 2-oxoglutarate => oxaloacetate (M00011)
Gluconeogenesis, oxaloacetate => fructose-6P (M00003)
Citrate cycle (TCA cycle, Krebs cycle) (M00009)
Pyruvate oxidation, pyruvate => acetyl-CoA (M00307)
